Organism: Lonicera japonica
Source: MapMan bin assignment (PLAZA 5.0)

Genes assigned to this bin (1):
- Lj2A394T33

MapMan bin: Redox homeostasis > ascorbate-based redox regulation > ascorbate metabolism > L-galactose biosynthesis pathway > L-galactono-1,4-lactone dehydrogenase (GLDH)
Identifier: 10.5.6.1.8
Parent bin: Redox homeostasis > ascorbate-based redox regulation > ascorbate metabolism > L-galactose biosynthesis pathway
